Lelliottia_amnigena_S4_bc4__testmultiplegenomes_RAST_fbamodel_SEED_model (TheMEMOLab/SalmonMicrobialGenomeAtlas_SMGA): genome-scale metabolic model of Lelliottia amnigena
File Lelliottia_amnigena_S4_bc4__testmultiplegenomes.RAST.fbamodel.sbml in the GitHub repository TheMEMOLab/SalmonMicrobialGenomeAtlas_SMGA.

The model has 1634 reactions, 1528 metabolites and 1309 genes. Metabolites by compartment: cytosol_0 1216, extracellular_0 312.
The model file names no subsystems; reactions are grouped by the subsystem or pathway that their identifiers have in BiGG, VMH, KEGG or MetaCyc, so a group may be only a fragment of its pathway.

Subsystems (reactions, genes):
- Reactions with no subsystem: 377, 297
- Transport: 205, 368
- Exchange and demand reactions: 159, 0
- Purine metabolism: 81, 73
- Pyrimidine metabolism: 75, 45
- Fatty acid biosynthesis: 35, 14
- Cysteine and methionine metabolism: 30, 31
- Glycine, serine and threonine metabolism: 28, 38
- Arginine and proline metabolism: 28, 36
- Porphyrin and chlorophyll metabolism: 22, 15
- Phenylalanine, tyrosine and tryptophan biosynthesis: 21, 19
- Glycolysis / Gluconeogenesis: 20, 44
- Pentose phosphate pathway: 20, 21
- Pentose and glucuronate interconversions: 19, 20
- Alanine, aspartate and glutamate metabolism: 19, 33
- Amino sugar and nucleotide sugar metabolism: 19, 18
- Lipopolysaccharide biosynthesis: 19, 17
- Galactose metabolism: 18, 20
- Nicotinate and nicotinamide metabolism: 18, 24
- Ubiquinone and other terpenoid-quinone biosynthesis: 17, 23
- Folate biosynthesis: 15, 13
- Fatty acid elongation: 14, 7
- Starch and sucrose metabolism: 14, 20
- Histidine metabolism: 14, 12
- Pyruvate metabolism: 13, 20
- Fructose and mannose metabolism: 13, 11
- Vitamin B6 metabolism: 13, 16
- Pantothenate and CoA biosynthesis: 13, 11
- Lysine biosynthesis: 12, 10
- Citrate cycle (TCA cycle): 11, 13
- Valine, leucine and isoleucine biosynthesis: 11, 15
- Terpenoid backbone biosynthesis: 11, 9
- Riboflavin metabolism: 10, 8
- Glyoxylate and dicarboxylate metabolism: 10, 23
- Fatty Acid Degradation: 9, 7
- Thiamine metabolism: 9, 8
- Propanoate metabolism: 8, 17
- Glutathione metabolism: 8, 16
- One carbon pool by folate: 8, 7
- biotin biosynthesis I: 8, 6
- Methane metabolism: 7, 10
- Biotin metabolism: 7, 8
- Peptidoglycan biosynthesis: 7, 5
- superpathway of chorismate metabolism: 7, 6
- Valine, leucine and isoleucine degradation: 7, 6
- Nitrogen metabolism: 6, 10
- Phenylalanine metabolism: 6, 18
- Streptomycin biosynthesis: 6, 6
- molybdenum cofactor biosynthesis: 6, 7
- Glycerophospholipid metabolism: 5, 5
- Ascorbate and aldarate metabolism: 5, 3
- Glycerolipid metabolism: 4, 8
- Sulfur metabolism: 4, 8
- enterobacterial common antigen biosynthesis: 4, 5
- Carbon fixation in photosynthetic organisms: 3, 7
- Butanoate metabolism: 3, 4
- Lysine degradation: 3, 2
- D-Glutamine and D-glutamate metabolism: 3, 3
- glycerol-3-phosphate to cytochrome bo oxidase electron transfer: 2, 4
- Taurine and hypotaurine metabolism: 2, 3
- Carbon fixation pathways in prokaryotes: 2, 5
- aerobic respiration I (cytochrome c): 2, 13
- Biosynthesis of siderophore group nonribosomal peptides: 2, 3
- Lipid A-core biosynthesis (E. coli K-12): 2, 2
- 2-deoxy-D-glucose 6-phosphate degradation: 2, 3
- Inositol phosphate metabolism: 2, 1
- Aminobenzoate degradation: 2, 3
- Lipoic acid metabolism: 2, 2
- adenosylcobalamin biosynthesis II (aerobic): 2, 1
- D-Alanine metabolism: 2, 4
- Tryptophan metabolism: 2, 2
- beta-Alanine metabolism: 2, 2
- long-chain fatty acid activation: 2, 2
- thiazole biosynthesis II (aerobic bacteria): 2, 2
- bis(guanylyl molybdenum cofactor) biosynthesis: 2, 1
- Phosphonate and phosphinate metabolism: 2, 5
- (aminomethyl)phosphonate degradation: 1, 2
- mixed acid fermentation: 1, 7
- glycerol degradation I: 1, 1
- superoxide radicals degradation: 1, 4
- TCA cycle VII (acetate-producers): 1, 1
- ATP biosynthesis: 1, 9
- superpathway of methylglyoxal degradation: 1, 2
- pyruvate to cytochrome bo oxidase electron transfer: 1, 1
- sedoheptulose bisphosphate bypass: 1, 1
- pentose phosphate pathway (oxidative branch) I: 1, 1
- methanogenesis from H2 and CO2: 1, 1
- S-adenosyl-L-methionine cycle I: 1, 1
- superpathway of (Kdo)2-lipid A biosynthesis: 1, 2
- spermine and spermidine degradation I: 1, 1
- sporopollenin precursors biosynthesis: 1, 1
- Cyanoamino acid metabolism: 1, 3
- ketogluconate metabolism: 1, 1
- L-lysine biosynthesis I: 1, 1
- superpathway of phospholipid biosynthesis I (bacteria): 1, 1
- glucose and glucose-1-phosphate degradation: 1, 2
- Butirosin and neomycin biosynthesis: 1, 1
- rubber biosynthesis: 1, 1
- glycerol degradation V: 1, 1
- formaldehyde oxidation II (glutathione-dependent): 1, 1
- heterolactic fermentation: 1, 1
- Tyrosine metabolism: 1, 1
- Biosynthesis of unsaturated fatty acids: 1, 1
- ophiobolin F biosynthesis: 1, 2
- Selenocompound metabolism: 1, 1
- L-methionine salvage from L-homocysteine: 1, 1
- Styrene degradation: 1, 2
- trehalose biosynthesis I: 1, 1
- superpathway of histidine, purine, and pyrimidine biosynthesis: 1, 1
- 9-decynoate biosynthesis: 1, 2
- muropeptide degradation: 1, 1
- pyruvate fermentation to ethanol II: 1, 1
- superpathway of purine nucleotides de novo biosynthesis II: 1, 1
- aminopropanol phosphate biosynthesis II: 1, 1
- superpathway of fucose and rhamnose degradation: 1, 1
- thiamine diphosphate biosynthesis I (E. coli): 1, 1
- L-lysine degradation VII: 1, 0
- prenylated FMNH2 biosynthesis: 1, 1
- biotin biosynthesis II: 1, 1
- thiazole biosynthesis I (facultative anaerobic bacteria): 1, 1
- guanylyl molybdenum cofactor biosynthesis: 1, 1
- pyruvate fermentation to acetate and lactate I: 1, 4
- arsenic detoxification (yeast): 1, 1
- methylerythritol phosphate pathway I: 1, 1
- lipoate biosynthesis and incorporation III (Bacillus): 1, 1
- glycogen degradation I: 1, 2
- iron reduction and absorption: 1, 0

Biomass reaction GramNegativeBiomass auto biomass: 0.00280616 Calomide + 0.00280616 Mg + 0.00280616 Sulfate + 0.0169494 dGTP + 0.015091 TTP + 0.00280616 Putrescine + 0.00280616 Riboflavin + 0.00280616 NAD + 0.50987 Glycine + DNA replication + 0.120677 L-Tyrosine + 0.219088 L-Glutamate + 35.5403 H2O + Protein biosynthesis + 0.00280616 ACP + 0.0169494 dCTP + 0.00280616 Tetrahydrofolate + 0.285438 L-Lysine + 0.00280616 Ubiquinone-8 + 0.00280616 10-Formyltetrahydrofolate + 0.0311453 Phosphatidylglycerol dioctadecanoyl + 0.00280616 Co2+ + 0.427934 L-Alanine + 0.00280616 UDP-N-acetylglucosamine + 0.184355 L-Proline + 0.00280616 FMN + 0.135407 GTP + 0.00280616 Siroheme + 0.00280616 Fe2+ + 0.241799 L-Isoleucine + 0.375389 L-Leucine + 0.00280616 FAD + 0.00280616 GSH + 0.00280616 BIOT + RNA transcription + 0.00280616 5-Methyltetrahydrofolate + 0.00280616 Cu2+ + 0.00280616 NADP + 0.00280616 Menaquinone 8 + 0.00280616 fe3 + 0.154519 L-Phenylalanine + 0.127801 L-Methionine + 0.0311453 Stearoylcardiolipin (B. subtilis) + 0.219088 L-Glutamine + 0.0792636 L-Histidine + 0.352233 L-Valine + 0.00280616 Ca2+ + 0.179456 L-Serine + 0.0250106 core oligosaccharide lipid A + 0.00280616 CoA + 0.0472019 L-Tryptophan + 0.00280616 TPP + 0.211073 L-Threonine + 0.00280616 Pyridoxal phosphate + 0.0311453 phosphatidylethanolamine dioctadecanoyl + 0.0908319 UTP + 0.00280616 Cl- + 0.015091 dATP + 0.0841036 CTP + 0.00280616 Heme + 0.200831 L-Aspartate + 0.0761465 L-Cysteine + 0.00280616 Spermidine + 0.00280616 K+ + 0.0250106 Bactoprenyl diphosphate + 0.00280616 S-Adenosyl-L-methionine + 0.00280616 Zn2+ + 0.00280616 2-Demethylmenaquinone 8 + 0.200831 L-Asparagine + 0.00280616 Mn2+ + 40.1102 ATP + 0.0250106 Peptidoglycan polymer (n subunits) + 0.246697 L-Arginine => Biomass + 39.9972 Phosphate + 0.0250106 Peptidoglycan polymer (n-1 subunits) + 40 ADP + 0.484599 PPi + 0.00280616 Cobinamide + 40 H+ + 0.00280616 apo-ACP + 0.00280616 Dimethylbenzimidazole